A KEGG organism pathway
Organism: Physeter macrocephalus (sperm whale) (Eukaryotes > Animals > Mammals > Artiodactyla)
Derived from the reference map by orthology, which does not show that the pathway is active here.

Reaction sequence 1 (genes listed for only part of it)
Step 1: 4-Hydroxybenzoate + all-trans-Polyprenyl diphosphate => 4-Hydroxy-3-polyprenylbenzoate. all-trans-Polyprenyl diphosphate + 4-Hydroxybenzoate <=> 4-Hydroxy-3-polyprenylbenzoate + Diphosphate (R05000, EC 2.5.1.39). Catalysed by 4-hydroxybenzoate polyprenyltransferase: 102975693, COQ2 (102989894).
Step 2: 4-Hydroxy-3-polyprenylbenzoate => 3,4-Dihydroxy-5-polyprenylbenzoate. 4-Hydroxy-3-polyprenylbenzoate + 2 Reduced [2Fe-2S] ferredoxin + Oxygen + 2 H+ <=> 3,4-Dihydroxy-5-polyprenylbenzoate + 2 Oxidized [2Fe-2S] ferredoxin + H2O (R08770, EC 1.14.15.45). Catalysed by 4-hydroxy-3-polyprenylbenzoate 5-hydroxylase / 2-methoxy-6-polyprenylphenol 4-hydroxylase: COQ6 (102992518).
Step 3: 3,4-Dihydroxy-5-polyprenylbenzoate => 3-Methoxy-4-hydroxy-5-polyprenylbenzoate. 3,4-Dihydroxy-5-polyprenylbenzoate + S-Adenosyl-L-methionine <=> 3-Methoxy-4-hydroxy-5-polyprenylbenzoate + S-Adenosyl-L-homocysteine (R08771, EC 2.1.1.114). Catalysed by polyprenyldihydroxybenzoate methyltransferase / 3-demethylubiquinol 3-O-methyltransferase: COQ3 (102980697).
Step 4: 3-Methoxy-4-hydroxy-5-polyprenylbenzoate => 2-Polyprenyl-6-methoxyphenol. 3-Methoxy-4-hydroxy-5-polyprenylbenzoate <=> 2-Polyprenyl-6-methoxyphenol + CO2 (R08772, EC 4.1.1.130). Catalysed by 4-hydroxy-3-methoxy-5-polyprenylbenzoate decarboxylase: COQ4 (102984250).
Step 5: 2-Polyprenyl-6-methoxyphenol => 2-Methoxy-6-all-trans-polyprenyl-1,4-benzoquinol. 2-Polyprenyl-6-methoxyphenol + 2 Reduced [2Fe-2S] ferredoxin + Oxygen + 2 H+ <=> 2-Methoxy-6-all-trans-polyprenyl-1,4-benzoquinol + 2 Oxidized [2Fe-2S] ferredoxin + H2O (R13426, EC 1.14.15.46). Catalysed by 4-hydroxy-3-polyprenylbenzoate 5-hydroxylase / 2-methoxy-6-polyprenylphenol 4-hydroxylase: COQ6.
Step 6: 2-Methoxy-6-all-trans-polyprenyl-1,4-benzoquinol => 5-Methoxy-2-methyl-3-(all-trans-polyprenyl)benzene-1,4-diol. S-Adenosyl-L-methionine + 2-Methoxy-6-all-trans-polyprenyl-1,4-benzoquinol <=> S-Adenosyl-L-homocysteine + 5-Methoxy-2-methyl-3-(all-trans-polyprenyl)benzene-1,4-diol (R09737, EC 2.1.1.201). Catalysed by 2-methoxy-6-polyprenyl-1,4-benzoquinol methylase: COQ5 (102995921).
Step 7: 5-Methoxy-2-methyl-3-(all-trans-polyprenyl)benzene-1,4-diol <=> 2-Polyprenyl-3-methyl-6-methoxy-1,4-benzoquinone. Reaction R13456. No gene is listed for this step.
Step 8: 2-Polyprenyl-3-methyl-6-methoxy-1,4-benzoquinone => 2-Polyprenyl-3-methyl-5-hydroxy-6-methoxy-1,4-benzoquinone. 2-Polyprenyl-3-methyl-6-methoxy-1,4-benzoquinone + NADH + Oxygen <=> 2-Polyprenyl-3-methyl-5-hydroxy-6-methoxy-1,4-benzoquinone + NAD+ + H2O (R13408, EC 1.14.13.253). Catalysed by 3-demethoxyubiquinone 3-hydroxylase (NADH): COQ7 (102994297).
Step 9: 2-Polyprenyl-3-methyl-5-hydroxy-6-methoxy-1,4-benzoquinone <=> Ubiquinone. 2-Polyprenyl-3-methyl-5-hydroxy-6-methoxy-1,4-benzoquinone + S-Adenosyl-L-methionine <=> Ubiquinone + S-Adenosyl-L-homocysteine (R08781, EC 2.1.1.64). Catalysed by polyprenyldihydroxybenzoate methyltransferase / 3-demethylubiquinol 3-O-methyltransferase: COQ3.

Further reactions
- 5-Methoxy-2-methyl-3-(all-trans-polyprenyl)benzene-1,4-diol => 3-Demethylubiquinol. 5-Methoxy-2-methyl-3-(all-trans-polyprenyl)benzene-1,4-diol + Reduced acceptor + Oxygen <=> 3-Demethylubiquinol + Acceptor + H2O (R12067, EC 1.14.99.60). Catalysed by 3-demethoxyubiquinol 3-hydroxylase: COQ7.
- Phylloquinol => Vitamin K1 epoxide. Gla protein + Vitamin K1 epoxide + H2O <=> Gla protein precursor + Phylloquinol + CO2 + Oxygen (R05144, EC 4.1.1.90). Catalysed by vitamin K-dependent gamma-carboxylase: GGCX (102985096).
- Vitamin K1 epoxide => Phylloquinone. Phylloquinone + Oxidized dithiothreitol + H2O <=> Vitamin K1 epoxide + Dithiothreitol (R03511, EC 1.17.4.4). Catalysed by vitamin-K-epoxide reductase (warfarin-sensitive): VKORC1L1 (102979206), VKORC1 (102984282).
- Phylloquinone => Phylloquinol. Phylloquinone + NADH + H+ <=> Phylloquinol + NAD+ (R03816, EC 1.6.5.2). Catalysed by NAD(P)H dehydrogenase (quinone): NQO1 (102980472).
- Links 2-Polyprenyl-3-methyl-6-methoxy-1,4-benzoquinone and 2-Polyprenyl-3-methyl-5-hydroxy-6-methoxy-1,4-benzoquinone. 2-Polyprenyl-3-methyl-6-methoxy-1,4-benzoquinone + Reduced acceptor + Oxygen <=> 2-Polyprenyl-3-methyl-5-hydroxy-6-methoxy-1,4-benzoquinone + Acceptor + H2O (R08775, EC 1.14.13.-). Catalysed by 3-demethoxyubiquinol 3-hydroxylase: COQ7.
- Menaquinol => 2,3-Epoxymenaquinone. 2,3-Epoxymenaquinone + Gla protein + H2O <=> Menaquinol + Gla protein precursor + CO2 + Oxygen (R09991, EC 4.1.1.90). Catalysed by vitamin K-dependent gamma-carboxylase: GGCX.
- 2,3-Epoxymenaquinone => Menaquinone. 2,3-Epoxymenaquinone + Dithiothreitol <=> Menaquinone + Oxidized dithiothreitol + H2O (R09992, EC 1.17.4.4). Catalysed by vitamin-K-epoxide reductase (warfarin-sensitive): VKORC1L1, VKORC1.
- Menaquinone => Menaquinol. Menaquinone + H+ + NADH <=> Menaquinol + NAD+ (R02964, EC 1.6.5.2). Catalysed by NAD(P)H dehydrogenase (quinone): NQO1.
- L-Tyrosine => 3-(4-Hydroxyphenyl)pyruvate. L-Tyrosine + 2-Oxoglutarate <=> 3-(4-Hydroxyphenyl)pyruvate + L-Glutamate (R00734, EC 2.6.1.5). Catalysed by tyrosine aminotransferase: TAT (102990158).
- 3-(4-Hydroxyphenyl)pyruvate => Homogentisate. 3-(4-Hydroxyphenyl)pyruvate + Oxygen <=> Homogentisate + CO2 (R02521, EC 1.13.11.27). Catalysed by 4-hydroxyphenylpyruvate dioxygenase: HPD (102973636).
- 2-Hexaprenyl-3-methyl-5-hydroxy-6-methoxy-1,4-benzoquinone => Ubiquinone. 2-Hexaprenyl-3-methyl-5-hydroxy-6-methoxy-1,4-benzoquinone + S-Adenosyl-L-methionine <=> Ubiquinone-6 + S-Adenosyl-L-homocysteine (R02175, EC 2.1.1.64). Catalysed by polyprenyldihydroxybenzoate methyltransferase / 3-demethylubiquinol 3-O-methyltransferase: COQ3.
- S-Adenosyl-L-methionine + 3-Demethylubiquinone-9 <=> S-Adenosyl-L-homocysteine + Ubiquinone-9 (R07235, EC 2.1.1.64). Catalysed by polyprenyldihydroxybenzoate methyltransferase / 3-demethylubiquinol 3-O-methyltransferase: COQ3.
- 2-Polyprenyl-6-methoxyphenol + Oxygen <=> 2-Polyprenyl-6-methoxy-1,4-benzoquinone + H2O (R08773, EC 1.14.13.-). Catalysed by 4-hydroxy-3-polyprenylbenzoate 5-hydroxylase / 2-methoxy-6-polyprenylphenol 4-hydroxylase: COQ6.
- 2-Polyprenyl-6-methoxy-1,4-benzoquinone + S-Adenosyl-L-methionine <=> 2-Polyprenyl-3-methyl-6-methoxy-1,4-benzoquinone + S-Adenosyl-L-homocysteine (R08774). Catalysed by 2-methoxy-6-polyprenyl-1,4-benzoquinol methylase: COQ5.

This pathway is Ubiquinone and other terpenoid-quinone biosynthesis - Physeter macrocephalus (sperm whale).
KEGG pathway pcad00130
Class: Metabolism > Metabolism of cofactors and vitamins

Ubiquinone (UQ), also called coenzyme Q, and plastoquinone (PQ) are electron carriers in oxidative phosphorylation and photosynthesis, respectively. The quinoid nucleus of ubiquinone is derived from the shikimate pathway; 4-hydroxybenzoate is directly formed from chorismate in bacteria, while it can be formed from either chorismate or tyrosine in yeast. The following biosynthesis of terpenoid moiety involves reactions of prenylation, decarboxylation, and three hydroxylations alternating with three methylations. The order of these reactions are somewhat different between bacteria and yeast. Phylloquinone (vitamin K1), menaquinone (vitamin K2), and tocopherol (vitamin E) are fat-soluble vitamins. Phylloquinone is a compound present in all photosynthetic plants serving as a cofactor for photosystem I-mediated electron transport. Menaquinone is an obligatory component of the electron-transfer pathway in bacteria.

Modules complete in this genome
- Ubiquinone biosynthesis, eukaryotes, 4-hydroxybenzoate + polyprenyl-PP => ubiquinone (M00128)
